N-acetylmuramate degradation in Neobacillus bataviensis LMG 21833

Class: Amino-sugar metabolism. Proteins placed by automatic annotation (unreviewed entries).

Member: N-acetylmuramic acid 6-phosphate etherase (EC 4.2.1.126). Genes: murQ (BABA_06456, K6DPR6)
  N-acetyl-D-muramate 6-phosphate + H2O = N-acetyl-D-glucosamine 6-phosphate + (R)-lactate [RHEA:26410]
